One subsystem of EMBL GEMs Bosea lupini LMG 26383 CCUG 61248 R 45681, a genome-scale metabolic model of Bosea lupini LMG 26383 CCUG 61248 R 45681: 44 reactions and 46 genes.
The model file names no subsystems; reactions are grouped by the subsystem or pathway that their identifiers have in BiGG, VMH, KEGG or MetaCyc, so a group may be only a fragment of its pathway.

1. Acetylornithine deacetylase, EC 3.5.1.16
   N2-Acetyl-L-ornithine + H2O => Acetate + Ornithine  (cytosol)
   Genes: WP_091830523.1 or WP_091832041.1 or WP_091834100.1

2. Ornithine carbamoyltransferase, EC 2.1.3.3
   Carbamoyl phosphate + Ornithine <=> L-Citrulline + H+ + Phosphate  (cytosol)
   Genes: WP_091835429.1

3. Argininosuccinate synthase, EC 6.3.4.5
   L-Aspartate + ATP + L-Citrulline => AMP + N(omega)-(L-Arginino)succinate + H+ + Diphosphate  (cytosol)
   Genes: WP_091833464.1

4. Argininosuccinate lyase, EC 4.3.2.1
   N(omega)-(L-Arginino)succinate <=> L-Arginine + Fumarate  (cytosol)
   Genes: WP_091833007.1 or WP_091836379.1 or WP_091838730.1

5. L Arginine pyruvate transaminase, EC 2.6.1.84
   L-Arginine + Pyruvate <=> L-Alanine + 2-Oxoarginine  (cytosol)
   Genes: WP_091838178.1

6. Oxoarginine decarboxylase, EC 4.1.1.75
   H+ + 2-Oxoarginine => CO2 + 4-Guanidinobutanal  (cytosol)

7. 4 Guanidinobutanoate, EC 1.2.1.54
   H2O + NAD+ + 4-Guanidinobutanal => 2 H+ + NADH + 4 Guanidinobutanoate  (cytosol)
   Genes: WP_091830341.1

8. 4-Guanidinobutanoate amidinohydrolase, EC 3.5.3.7
   H2O + 4 Guanidinobutanoate => 4-Aminobutanoate + Urea  (cytosol)
   Genes: WP_091830824.1

9. 4-aminobutyrate transaminase, EC 2.6.1.19
   4-Aminobutanoate + 2-Oxoglutarate => L-Glutamate + Succinic semialdehyde  (cytosol)
   Genes: WP_091835432.1 or WP_091836643.1 or WP_091836734.1 or WP_091838590.1

10. N-acetylglutamate synthase, EC 2.3.1.1
   Acetyl-CoA + L-Glutamate => N-Acetyl-L-glutamate + CoA + H+  (cytosol)
   Genes: WP_091838134.1

11. Acetylglutamate kinase, EC 2.7.2.8
   N-Acetyl-L-glutamate + ATP => N-Acetyl-L-glutamyl 5-phosphate + ADP  (cytosol)
   Genes: WP_091837476.1

12. N-acetyl-g-glutamyl-phosphate reductase, EC 1.2.1.38
   N-Acetyl-L-glutamate 5-semialdehyde + NADP+ + Phosphate <=> N-Acetyl-L-glutamyl 5-phosphate + H+ + NADPH  (cytosol)
   Genes: WP_091829844.1 or WP_091837697.1

13. Acetylornithine transaminase, EC 2.6.1.11
   N2-Acetyl-L-ornithine + 2-Oxoglutarate <=> N-Acetyl-L-glutamate 5-semialdehyde + L-Glutamate  (cytosol)
   Genes: WP_091835432.1 or WP_091838590.1

14. N-acetylornithine deacetylase
   N-Acetyl-L-glutamate 5-semialdehyde + H2O => Acetate + L-Glutamate 5-semialdehyde  (cytosol)
   Genes: WP_091830523.1 or WP_091832041.1

15. L-glutamate 5-semialdehyde dehydratase (spontaneous)
   L-Glutamate 5-semialdehyde => 1-Pyrroline-5-carboxylate + H+ + H2O  (cytosol)
   Genes: none (spontaneous)

16. 1-pyrroline-5-carboxylate dehydrogenase, EC 1.5.1.12
   1-Pyrroline-5-carboxylate + 2 H2O + NAD+ => L-Glutamate + H+ + NADH  (cytosol)
   Genes: WP_091837081.1

17. Glutamate 5-kinase, EC 2.7.2.11
   ATP + L-Glutamate => ADP + L-Glutamate 5-phosphate  (cytosol)
   Genes: WP_091838375.1

18. Glutamate-5-semialdehyde dehydrogenase, EC 1.2.1.41
   L-Glutamate 5-phosphate + H+ + NADPH => L-Glutamate 5-semialdehyde + NADP+ + Phosphate  (cytosol)
   Genes: WP_091838377.1

19. 2-keto-4-methylthiobutyrate transamination, EC 2.6.1.5, 2.6.1.57
   L-Glutamate + 2-keto-4-methylthiobutyrate => 2-Oxoglutarate + L-Methionine  (cytosol)
   Genes: WP_091832922.1

20. Ornithine transaminase, EC 2.6.1.13
   2-Oxoglutarate + Ornithine => L-Glutamate + L-Glutamate 5-semialdehyde  (cytosol)
   Genes: WP_091836643.1

21. Putrescine Transaminase, EC 2.6.1.82
   2-Oxoglutarate + Putrescine => 4-Aminobutanal + L-Glutamate  (cytosol)
   Genes: WP_091836643.1

22. Aminobutyraldehyde dehydrogenase, EC 1.2.1.3
   4-Aminobutanal + H2O + NAD+ => 4-Aminobutanoate + 2 H+ + NADH  (cytosol)
   Genes: WP_091836736.1

23. Succinylornithine transaminase, EC 2.6.1.81
   2-Oxoglutarate + N2-Succinyl-L-ornithine => L-Glutamate + N2-Succinyl-L-glutamate 5-semialdehyde  (cytosol)
   Genes: WP_091835432.1

24. Succinylglutamic semialdehyde dehydrogenase, EC 1.2.1.71
   H2O + NAD+ + N2-Succinyl-L-glutamate 5-semialdehyde => 2 H+ + NADH + N2-Succinyl-L-glutamate  (cytosol)

25. Succinylglutamate desuccinylase, EC 3.5.1.96
   H2O + N2-Succinyl-L-glutamate => L-Glutamate + Succinate  (cytosol)

26. Pyrroline-5-carboxylate reductase, EC 1.5.1.2
   1-Pyrroline-5-carboxylate + 2 H+ + NADPH => NADP+ + L-Proline  (cytosol)
   Genes: WP_091839320.1

27. Proline dehydrogenase, EC 1.5.99.8
   FAD + L-Proline => 1-Pyrroline-5-carboxylate + FADH2 + H+  (cytosol)
   Genes: WP_091837081.1

28. Succinate-semialdehyde dehydrogenase (NAD), EC 1.2.1.24
   H2O + NAD+ + Succinic semialdehyde => 2 H+ + NADH + Succinate  (cytosol)
   Genes: WP_091829728.1 or WP_091830769.1 or WP_091832260.1 or WP_091838577.1

29. Succinate-semialdehyde dehydrogenase (NADP), EC 1.2.1.79
   H2O + NADP+ + Succinic semialdehyde => 2 H+ + NADPH + Succinate  (cytosol)
   Genes: WP_091830769.1 or WP_091832260.1 or WP_091832550.1 or WP_091838577.1 or WP_091843828.1

30. Arginine succinyltransferase, EC 2.3.1.109
   L-Arginine + Succinyl-CoA => CoA + H+ + N2-Succinyl-L-arginine  (cytosol)

31. Succinylarginine dihydrolase, EC 3.5.3.23
   2 H+ + 2 H2O + N2-Succinyl-L-arginine => CO2 + 2 Ammonium + N2-Succinyl-L-ornithine  (cytosol)
   Genes: WP_091835432.1

32. Ornithine cyclodeaminase, EC 4.3.1.12
   Ornithine => Ammonium + L-Proline  (cytosol)
   Genes: WP_091836918.1 or WP_091836990.1 or WP_091841071.1

33. Ornithine Decarboxylase, EC 4.1.1.17
   H+ + Ornithine => CO2 + Putrescine  (cytosol)
   Genes: WP_091832619.1 or WP_091836537.1

34. Spermidine synthase, EC 2.5.1.16
   S-Adenosylmethioninamine + Putrescine => 5-Methylthioadenosine + H+ + Spermidine  (cytosol)
   Genes: WP_091838005.1

35. 5  methylthioadenosine phosphorylase, EC 2.4.2.28
   5-Methylthioadenosine + Phosphate => Adenine + 5-Methylthio-5-deoxy-D-ribose 1-phosphate  (cytosol)
   Genes: WP_091839262.1

36. 5-methylthioribose-1-phosphate isomerase, EC 5.3.1.23
   5-Methylthio-5-deoxy-D-ribose 1-phosphate <=> 5-Methylthio-5-deoxy-D-ribulose 1-phosphate  (cytosol)
   Genes: WP_091839266.1

37. 5-Methylthio-5-deoxy-D-ribulose 1-phosphate dehydratase, EC 4.2.1.109
   5-Methylthio-5-deoxy-D-ribulose 1-phosphate => H2O + 2,3-diketo-5-methylthio-1-phosphopentane  (cytosol)

38. 2,3-diketo-5-methylthio-1-phosphopentane degradation reaction
   3 H2O + 2 NAD+ + 2,3-diketo-5-methylthio-1-phosphopentane => Formate + 4 H+ + 2 NADH + Phosphate + 2-keto-4-methylthiobutyrate  (cytosol)

39. Glutathionylspermidine synthetase, EC 6.3.1.8, 6.3.1.9
   ATP + Reduced glutathione + Spermidine => ADP + Glutathionylspermidine + H+ + Phosphate  (cytosol)
   Genes: WP_091828801.1

40. Glutathionylspermidine amidase, EC 3.5.1.-, 3.5.1.78
   Glutathionylspermidine + H2O => Reduced glutathione + Spermidine  (cytosol)
   Genes: WP_091828801.1

41. Adenosylmethionine decarboxylase, EC 4.1.1.50
   S-Adenosyl-L-methionine + H+ => S-Adenosylmethioninamine + CO2  (cytosol)

42. Agmatinase, EC 3.5.3.11
   Agmatine + H2O => Putrescine + Urea  (cytosol)
   Genes: WP_091829846.1

43. Aminopeptidase (pro-gly)
   H2O + L-Prolinylglycine => Glycine + L-Proline  (cytosol)
   Genes: WP_091829361.1 or WP_091830976.1 or WP_091836078.1

44. Carbamoyl-phosphate synthase (glutamine-hydrolysing), EC 6.3.5.5
   2 ATP + L-Glutamine + H2O + Bicarbonate => 2 ADP + Carbamoyl phosphate + L-Glutamate + 2 H+ + Phosphate  (cytosol)
   Genes: WP_091842818.1 or WP_091842975.1 or (WP_091842818.1 and WP_091842975.1)

Subsystem: Arginine and proline metabolism